# RNA biosynthesis > RNA polymerase III-dependent transcription > TFIIIc transcription factor complex > component TFC2/YY1

Organism: Vaccinium macrocarpon
Source: MapMan bin assignment (PLAZA 5.0)

Genes assigned to this bin (1):
- vmacro01730

Identifier: 15.4.4.2
Parent bin: RNA biosynthesis > RNA polymerase III-dependent transcription > TFIIIc transcription factor complex
